Organism: Xanthomarina maritima. Proteins placed by automatic annotation (unreviewed entries).

Sub-pathway: 3-deoxy-D-manno-octulosonate from D-ribulose 5-phosphate
Step 2 of 3: 3-deoxy-8-phosphooctulonate synthase (EC 2.5.1.55). Genes: kdsA (FVF61_03645, A0A5D0GIY0)
  D-arabinose 5-phosphate + phosphoenolpyruvate + H2O = 3-deoxy-alpha-D-manno-2-octulosonate-8-phosphate + phosphate [RHEA:14053]

Pathway: 3-deoxy-D-manno-octulosonate biosynthesis (carbohydrate biosynthesis) in Xanthomarina maritima.
